DTTP biosynthesis in Pelosinus propionicus DSM 13327

Class: Pyrimidine metabolism. Proteins placed by automatic annotation (unreviewed entries).

Member: thymidylate synthase (FAD) (EC 2.1.1.148). Genes: thyX (SAMN04490355_10556, A0A1I4NZB4)
  dUMP + (6R)-5,10-methylene-5,6,7,8-tetrahydrofolate + NADPH + H(+) = dTMP + (6S)-5,6,7,8-tetrahydrofolate + NADP(+) [RHEA:29043]
